Organism: Cyprinodon variegatus. Proteins placed by automatic annotation (unreviewed entries).

Sub-pathway: selenocysteinyl-tRNA(Sec) from L-seryl-tRNA(Sec) (archaeal/eukaryal route)
Step 2 of 2: O-phospho-L-seryl-tRNA(Sec):L-selenocysteinyl-tRNA synthase (EC 2.9.1.2). Genes: ENSCVAG00000016650.1 (A0A3Q2D695)
  O-phospho-L-seryl-tRNA(Sec) + selenophosphate + H2O = L-selenocysteinyl-tRNA(Sec) + 2 phosphate [RHEA:25041]

Pathway: selenocysteinyl-tRNA(Sec) biosynthesis (aminoacyl-trna biosynthesis) in Cyprinodon variegatus.
